L-methionine biosynthesis via salvage pathway in Callorhinus ursinus

Class: Amino-acid biosynthesis. Proteins placed by automatic annotation (unreviewed entries).

Sub-pathway: S-methyl-5-thio-alpha-D-ribose 1-phosphate from S-methyl-5'-thioadenosine (phosphorylase route)
Step 1 of 1: S-methyl-5'-thioadenosine phosphorylase (EC 2.4.2.28). Genes: MTAP (A0A3Q7MNR7)
  S-methyl-5'-thioadenosine + phosphate = 5-(methylsulfanyl)-alpha-D-ribose 1-phosphate + adenine [RHEA:11852]

Sub-pathway: L-methionine from S-methyl-5-thio-alpha-D-ribose 1-phosphate
Step 1 of 6: S-methyl-5-thioribose-1-phosphate isomerase (EC 5.3.1.23). Genes: MRI1 (A0A3Q7NE90)
  5-(methylsulfanyl)-alpha-D-ribose 1-phosphate = 5-(methylsulfanyl)-D-ribulose 1-phosphate [RHEA:19989]
Step 2 of 6: methylthioribulose 1-phosphate dehydratase (EC 4.2.1.109). Genes: APIP (A0A3Q7R3R5)
  5-(methylsulfanyl)-D-ribulose 1-phosphate = 5-methylsulfanyl-2,3-dioxopentyl phosphate + H2O [RHEA:15549]
Step 3 of 6: acireductone synthase (EC 3.1.3.77). Genes: ENOPH1 (A0A3Q7QB03)
  5-methylsulfanyl-2,3-dioxopentyl phosphate + H2O = 1,2-dihydroxy-5-(methylsulfanyl)pent-1-en-3-one + phosphate [RHEA:21700]
Step 5 of 6: acireductone dioxygenase (Ni(2+)-requiring) (EC 1.13.11.53); acireductone dioxygenase (Fe(2+)-requiring) (EC 1.13.11.54). Genes: ADI1 (A0A3Q7NZ70)
  1,2-dihydroxy-5-(methylsulfanyl)pent-1-en-3-one + O2 = 3-(methylsulfanyl)propanoate + CO + formate + 2 H(+) [RHEA:14161]
  1,2-dihydroxy-5-(methylsulfanyl)pent-1-en-3-one + O2 = 4-methylsulfanyl-2-oxobutanoate + formate + 2 H(+) [RHEA:24504]
